Mureine biosynthesis in Exiguobacterium sibiricum 255-15

Genome GCF_000019905.1 (Bacilli); 11 of 11 orthologous groups present.

- MurA, UDP-N-acetylglucosamine enolpyruvyl transferase (COG0766; EC 2.5.1.7): EXIG_RS13580 (WP_012371537.1, 434 aa), EXIG_RS13855 (WP_012371593.1, 415 aa)
- MurB, UDP-N-acetylmuramate dehydrogenase (COG0812; 1.3.1.98): EXIG_RS03010 (WP_012369457.1, 304 aa)
- MurC, UDP-N-acetylmuramate-alanine ligase (COG0773; EC 6.3.2.8): EXIG_RS11475 (WP_012371118.1, 431 aa)
- MurD, UDP-N-acetylmuramoylalanine-D-glutamate ligase (COG0771; EC 6.3.2.9): EXIG_RS10060 (WP_012370832.1, 449 aa)
- MurE, UDP-N-acetylmuramyl tripeptide synthase (COG0769; EC 6.3.2.13): EXIG_RS09400 (WP_012370700.1, 487 aa), EXIG_RS11110 (WP_012371045.1, 489 aa)
- MurF, UDP-N-acetylmuramyl pentapeptide synthase (COG0770; EC 6.3.2.10): EXIG_RS10070 (WP_012370834.1, 439 aa)
- Rfe, UDP-N-acetylmuramyl pentapeptide phosphotransferase/UDP-N-acetylglucosamine-1-phosphate transferase (COG0472; EC 2.7.8.13): EXIG_RS10065 (WP_012370833.1, 320 aa), EXIG_RS12605 (WP_012371341.1, 347 aa)
- MurG, UDP-N-acetylglucosamine:LPS N-acetylglucosamine transferase (COG0707; EC 2.4.1.227): EXIG_RS10055 (WP_012370831.1, 364 aa)
- MurI, Glutamate racemase (COG0796; EC 5.1.1.3): EXIG_RS10995 (WP_012371022.1, 271 aa)
- DdlA, D-alanine-D-alanine ligase (COG1181; EC 6.3.2.4): EXIG_RS09315 (WP_012370684.1, 315 aa)
- Alr, Alanine racemase (COG0787; EC 5.1.1.1): EXIG_RS02695 (WP_012369397.1, 352 aa), EXIG_RS14320 (WP_012371671.1, 357 aa)
